Aminobenzoate degradation - Streptomyces aurantiacus
KEGG pathway sgm00627
Organism: Streptomyces aurantiacus (Prokaryotes > Bacteria > Actinomycetota > Streptomyces)
Genes are placed on KEGG's reference pathway by orthology. The organism may not use every step.
Class: Metabolism > Xenobiotics biodegradation and metabolism

Reactions:
Anthranilate => Anthraniloyl-CoA. ATP + Anthranilate + CoA <=> AMP + Diphosphate + Anthraniloyl-CoA (R00982, EC 6.2.1.32). Catalysed by 2-aminobenzoate-CoA ligase: acs (GCM10017557_77660).
Anthraniloyl-CoA => 2-Amino-5-oxocyclohex-1-enecarbonyl-CoA. Anthraniloyl-CoA + Oxygen + 2 NADH + 2 H+ <=> 2-Amino-5-oxocyclohex-1-enecarbonyl-CoA + H2O + 2 NAD+ (R03998, EC 1.14.13.40). Catalysed by anthraniloyl-CoA monooxygenase: GCM10017557_77670.
Anthraniloyl-CoA => 2-Amino-5-oxocyclohex-1-enecarbonyl-CoA. Anthraniloyl-CoA + Oxygen + 2 NADPH + 2 H+ <=> 2-Amino-5-oxocyclohex-1-enecarbonyl-CoA + H2O + 2 NADP+ (R03999, EC 1.14.13.40). Catalysed by anthraniloyl-CoA monooxygenase: GCM10017557_77670.
Benzoyl phosphate => Benzoate. Benzoyl phosphate + H2O <=> Benzoate + Orthophosphate (R01421, EC 3.6.1.7). Catalysed by acylphosphatase: acyP (GCM10017557_22840).
4-Hydroxy-3-methoxy-benzaldehyde => Vanillate. 4-Hydroxy-3-methoxy-benzaldehyde + NAD+ + H2O <=> Vanillate + NADH + H+ (R05699, EC 1.2.1.67). Catalysed by vanillin dehydrogenase: vdh (GCM10017557_16470).
3,4-Dihydroxybenzoate => 4-Carboxy-2-hydroxymuconate semialdehyde. 3,4-Dihydroxybenzoate + Oxygen <=> 4-Carboxy-2-hydroxymuconate semialdehyde (R01632, EC 1.13.11.8). Catalysed by protocatechuate 4,5-dioxygenase, alpha chain: ligA (GCM10017557_16490); protocatechuate 4,5-dioxygenase, beta chain: pcaH (GCM10017557_16500).
4-Hydroxyphenylglyoxylate => 4-Hydroxybenzaldehyde. 4-Hydroxyphenylglyoxylate <=> 4-Hydroxybenzaldehyde + CO2 (R02672, EC 4.1.1.7). Catalysed by benzoylformate decarboxylase: GCM10017557_11740, mdlC (GCM10017557_17570).
Links Ferulate and Feruloyl-CoA. Ferulate + CoA + ATP <=> Feruloyl-CoA + Products of ATP breakdown (R05744, EC 6.2.1.34). Catalysed by trans-feruloyl-CoA synthase: GCM10017557_80490.
alpha-Oxo-benzeneacetic acid => Benzaldehyde. alpha-Oxo-benzeneacetic acid <=> Benzaldehyde + CO2 (R01764, EC 4.1.1.7). Catalysed by benzoylformate decarboxylase: GCM10017557_11740, mdlC.
Phenol => 4-Hydroxybenzoate. 4-Hydroxybenzoate <=> Phenol + CO2 (R01238, EC 4.1.1.61). Catalysed by flavin prenyltransferase: ubiX (GCM10017557_47830).
Crotonoyl-CoA => (S)-3-Hydroxybutanoyl-CoA. (S)-3-Hydroxybutanoyl-CoA <=> Crotonoyl-CoA + H2O (R03026, EC 4.2.1.17). Catalysed by enoyl-CoA hydratase: GCM10017557_24560.
Benzamide => Benzoate. Benzamide + H2O <=> Benzoate + Ammonia (R05590, EC 3.5.1.4). Catalysed by amidase: GCM10017557_34600, GCM10017557_58720.
3-O-Methylgallate => 2-Pyrone-4,6-dicarboxylate. 3-O-Methylgallate + Oxygen <=> 2-Pyrone-4,6-dicarboxylate + Methanol (R04280, EC 1.13.11.8). Catalysed by protocatechuate 4,5-dioxygenase, alpha chain: ligA; protocatechuate 4,5-dioxygenase, beta chain: pcaH.
2-Pyrone-4,6-dicarboxylate => (1E)-4-Oxobut-1-ene-1,2,4-tricarboxylate. 2-Pyrone-4,6-dicarboxylate + H2O <=> (1E)-4-Oxobut-1-ene-1,2,4-tricarboxylate (R04277, EC 3.1.1.57). Catalysed by 2-pyrone-4,6-dicarboxylate lactonase: GCM10017557_04190, GCM10017557_43730.
Gallate => (1E)-4-Oxobut-1-ene-1,2,4-tricarboxylate. Gallate + Oxygen <=> (1E)-4-Oxobut-1-ene-1,2,4-tricarboxylate (R09565, EC 1.13.11.8). Catalysed by protocatechuate 4,5-dioxygenase, alpha chain: ligA; protocatechuate 4,5-dioxygenase, beta chain: pcaH.
3-O-Methylgallate => 4-Carboxy-2-hydroxy-6-methoxy-6-oxohexa-2,4-dienoate. 3-O-Methylgallate + Oxygen <=> 4-Carboxy-2-hydroxy-6-methoxy-6-oxohexa-2,4-dienoate (R09272, EC 1.13.11.8). Catalysed by protocatechuate 4,5-dioxygenase, alpha chain: ligA; protocatechuate 4,5-dioxygenase, beta chain: pcaH.

Compounds on the reference map, across all species:
Catechol; Anthranilate; Phenol; 4-Hydroxybenzoate; Benzoate; 2,3-Dihydroxybenzoate; 3,4-Dihydroxybenzoate; Benzaldehyde; Aniline; p-Benzoquinone; Benzoyl-CoA; Hydroquinone; 4-Aminobenzoate; 3-Hydroxyanthranilate; 4-Hydroxybenzaldehyde; 4-Hydroxy-3-methoxy-benzaldehyde; 4-Nitrophenol; Crotonoyl-CoA; 1,2,3-Trihydroxybenzene; (S)-3-Hydroxybutanoyl-CoA; Gallate; o-Methoxyphenol; (R)-Mandelate; (S)-Mandelate; 2-Aminophenol; alpha-Oxo-benzeneacetic acid; Phloroglucinol; 2-Maleylacetate; 4-Nitrocatechol; Anthraniloyl-CoA; 4-Hydroxyaniline; Hydroxylaminobenzene; Phenolic phosphate; Benzene-1,2,4-triol; 4-Hydroxybenzoyl-CoA; (S)-4-Hydroxymandelate; 4-Nitrophenyl phosphate; 4-Hydroxyphenylglyoxylate; 2-Pyrone-4,6-dicarboxylate; 2-Aminomuconate semialdehyde; (1E)-4-Oxobut-1-ene-1,2,4-tricarboxylate; 4-Carboxy-2-hydroxymuconate semialdehyde; 2-Amino-5-oxocyclohex-1-enecarbonyl-CoA; 3-O-Methylgallate; Benzoyl phosphate; Vanillyl alcohol; 4-Aminobenzenesulfonate; Terephthalate; Parathion; Aminoparathion; Paraoxon; Diethylthiophosphoric acid; Diethylphosphoric acid; Vanillate; 4-Carboxy-4'-sulfoazobenzene; 4-Sulfocatechol; 3-Sulfomuconate; 4-Sulfolactone; Dihydrophloroglucinol; Nitrobenzene; Nitrosobenzene; 2-Hydroxy-1,4-benzoquinone; (R)-Mandelamide; 1,4-Cyclohexanedione; Benzonitrile; Benzamide; Syringic acid; 3-Nitrophenol; 3-Hydroxyaminophenol; Aminohydroquinone; Phenylboronic acid; o-Nitrobenzoate; o-Hydroxylaminobenzoate; Cyclopropanecarboxylate; Cyclopropanecarboxyl-CoA; 3-Hydroxy-5-oxohexanoate; 3-Hydroxy-5-oxohexanoyl-CoA; Thiobenzamide; Thiobenzamide S-oxide; Thiobenzamide S,S-dioxide; 5-Carboxyvanillic acid; 4-Carboxy-2-hydroxy-6-methoxy-6-oxohexa-2,4-dienoate; 5,5'-Dehydrodivanillate; 2,2',3-Trihydroxy-3'-methoxy-5,5'-dicarboxybiphenyl; 4-[2-(5-Carboxy-2-hydroxy-3-methoxyphenyl)-2-oxoethylidene]-2-hydroxy-2-pentenedioate; 4-Aminocatechol

Related pathways:
Chlorocyclohexane and chlorobenzene degradation; Benzoate degradation; Tryptophan metabolism
